Rhizobium rhizogenes K84

Carbohydrate-active enzymes of this genome, by CAZy family (locus or protein name [GenBank protein]).
Taxonomy ID: 311403
Lineage: cellular organisms; Bacteria; Pseudomonadati; Pseudomonadota; Alphaproteobacteria; Hyphomicrobiales; Rhizobiaceae; Martinezella; Martinezella rhizogenes
Glycoside Hydrolases (GH) in 60 proteins; GlycosylTransferases (GT) in 77 proteins; Carbohydrate Esterases (CE) in 4 proteins; Carbohydrate-Binding Modules (CBM) in 3 proteins

GH1
  Arad_3925 (BglscH) [ACM27761.1]
GH2
  Arad_2651 (ManB2) [ACM26792.1]
  Arad_4631 (Manb3) [ACM28303.1]
  Arad_8483 (Manb1) [ACM29745.1]
  Arad_9548 [ACM30565.1]
GH3
  Arad_9745 (BglSf) [ACM30723.1]
  Arad_2121 [ACM26386.1]
  Arad_12248 [ACM31268.1]
  Arad_7149 [ACM28713.1]
  Arad_9829 (BglsF) [ACM30787.1]
GH4
  Arad_9538 (Agal2) [ACM30558.1]
  Arad_9545 (Agal1) [ACM30563.1]
GH5
  Arad_4741 [ACM28380.1]
  Arad_12368 [ACM31353.1]
  Arad_0393 (EgL) [ACM25096.1]
GH8
  Arad_9976 (CelC) [ACM30894.1]
GH13
  spl [AAD31605.1]
  Arad_0936 (AglA) [ACM25509.1]
  Arad_3280 [ACM27272.1]
GH16
  Arad_7121 (ExsH) [ACM28691.1]
  Arad_7623 (ExsH) [ACM29082.1]
  Arad_8863 (RzcA) [ACM30033.1]
  Arad_9373 (ExsH) [ACM30430.1]
  Arad_9571 [ACM30584.1]
GH19
  Arad_2318 [ACM26538.1]
GH20
  Arad_0415 (HexA) [ACM25112.1]
GH23
  Arad_1581 [ACM25985.1]
  Arad_3009 [ACM27059.1]
  Arad_3016 [ACM27064.1]
  Arad_8945 [ACM30098.1]
  Arad_12060 [ACM31136.1]
GH25
  Arad_1183 [ACM25691.1]
  Arad_3022 (LyC) [ACM27068.1]
  Arad_7739 (LysM) [ACM29177.1]
GH26
  Arad_7618 [ACM29077.1]
GH29
  Arad_8058 [ACM29420.1]
GH33
  Arad_8793 [ACM29979.1]
GH36
  Arad_8317 [ACM29622.1]
GH38
  Arad_8466 [ACM29733.1]
GH42
  Arad_8320 (Lacz1) [ACM29624.1]
  Arad_9044 (Lacz1) [ACM30171.1]
GH43+CBM91
  Arad_2646 (XynA) [ACM26788.1]
GH51
  Arad_9457 [ACM30496.1]
GH63
  Arad_9758 [ACM30732.1]
GH78
  Arad_4468 [ACM28174.1]
GH94
  Arad_8482 [ACM29744.1]
GH102
  Arad_0011 [ACM24814.1]
GH103
  Arad_4920 [ACM28513.1]
  Arad_3830 [ACM27687.1]
  Arad_0178 [ACM24934.1]
  Arad_3024 [ACM27069.1]
GH127
  Arad_8964 [ACM30113.1]
GH144
  Arad_4513 [ACM28212.1]
GH154
  Arad_4615 [ACM28290.1]
GHnc
  Arad_0906 [ACM25487.1]
  Arad_4617 [ACM28292.1]
GT1
  Arad_8971 [ACM30118.1]
  Arad_9528 (RedA) [ACM30550.1]
  Arad_9530 [ACM30552.1]
GT2
  Arad_7561 (RcdA) [ACM29034.1]
  Arad_0462 [ACM25150.1]
  Arad_1533 [ACM25951.1]
  Arad_4520 [ACM28219.1]
  Arad_7626 [ACM29085.1]
  Arad_8347 [ACM29643.1]
  Arad_9063 [ACM30186.1]
  Arad_9305 [ACM30378.1]
  Arad_9306 [ACM30379.1]
  Arad_9380 (PssF) [ACM30435.1]
  Arad_9565 (ExoU) [ACM30579.1]
  Arad_9574 (ExoA) [ACM30586.1]
  Arad_9575 (ExoM) [ACM30587.1]
  Arad_9974 (CelA) [ACM30892.1]
  Arad_2913 [ACM26984.1]
  Arad_7615 [ACM29074.1]
  Arad_9567 [ACM30581.1]
  Arad_9576 (ExoO) [ACM30588.1]
GT2+GT2
  Arad_4830 [ACM28444.1]
  Arad_1839 (fragment) [ACM26177.1]
GT4
  Arad_1794 [ACM26144.1]
  Arad_2960 [ACM27021.1]
  Arad_3138 (LpcC) [ACM27161.1]
  Arad_3288 [ACM27279.1]
  Arad_4816 [ACM28434.1]
  Arad_4848 [ACM28460.1]
  Arad_8074 [ACM29430.1]
  Arad_9141 [ACM30245.1]
  Arad_9372 (AceC) [ACM30429.1]
  Arad_9375 [ACM30431.1]
  Arad_9516 [ACM30540.1]
  Arad_9529 (RedB) [ACM30551.1]
  Arad_1791 [ACM26141.1]
  Arad_4519 (AceC) [ACM28218.1]
  Arad_4828 [ACM28442.1]
  Arad_4831 [ACM28445.1]
  Arad_4841 [ACM28455.1]
  Arad_4842 [ACM28456.1]
  Arad_9130 [ACM30237.1]
  Arad_9390 (probable fragment) [ACM30442.1]
GT4+GT4
  Arad_9152 [ACM30252.1]
GT4+GTnc
  Arad_9382 [ACM30437.1]
GT5
  Arad_3872 (GlgA) [ACM27719.1]
GT8
  Arad_3687 (SqdD) [ACM27584.1]
GT19
  Arad_2234 (LpxB) [ACM26473.1]
GT20
  Arad_0573 (OtsA) [ACM25230.1]
GT25
  Arad_3667 [ACM27566.1]
  Arad_3800 [ACM27665.1]
  Arad_0396 [ACM25099.1]
GT26
  Arad_0928 (CpsF) [ACM25502.1]
GT28
  Arad_2996 (MurG) [ACM27048.1]
GT30
  Arad_1090 (KdtA) [ACM25625.1]
GT35
  Arad_3868 (GlgP) [ACM27716.1]
GT41
  Arad_0891 [ACM25476.1]
  Arad_7013 [ACM28603.1]
GT45
  Arad_2811 (Nlpe1) [ACM26914.1]
GT51
  Arad_1936 (MrcA) [ACM26250.1]
  Arad_4689 (MtgA) [ACM28345.1]
  Arad_0213 [ACM24960.1]
  Arad_0448 [ACM25139.1]
  Arad_1486 [ACM25911.1]
GT70
  Arad_3074 [ACM27110.1]
GT73
  Arad_3140 [ACM27163.1]
GT83
  Arad_1532 [ACM25950.1]
  Arad_7639 [ACM29097.1]
GT84+GH189+GH94
  Arad_4726 (NdvB) [ACM28371.1]
GT107+GT107
  Arad_9140 [ACM30244.1]
GT119
  Arad_2997 (FtsW) [ACM27049.1]
GT121
  Arad_4779 [ACM28405.1]
GTnc
  Arad_3139 [ACM27162.1]
  Arad_3621 [ACM27528.1]
  Arad_7636 [ACM29094.1]
  Arad_12110 [ACM31170.1]
CE4
  Arad_1697 [ACM26067.1]
  Arad_3330 [ACM27313.1]
CE9
  Arad_4653 (NagA) [ACM28321.1]
CE11
  Arad_2984 (LpxC) [ACM27039.1]
CBM48+GH13
  Arad_3869 (GlgB) [ACM27717.1]
  Arad_3874 (GlgX) [ACM27721.1]